L-arginine biosynthesis in Cyclonatronum proteinivorum

Class: Amino-acid biosynthesis. Proteins placed by automatic annotation (unreviewed entries).

Sub-pathway: N(2)-acetyl-L-ornithine from L-glutamate
Step 1 of 4: amino-acid N-acetyltransferase (EC 2.3.1.1); glutamate N-acetyltransferase (EC 2.3.1.35). Genes: argJ (CYPRO_1146, A0A345UIV9)
  L-glutamate + acetyl-CoA = N-acetyl-L-glutamate + CoA + H(+) [RHEA:24292]
  N(2)-acetyl-L-ornithine + L-glutamate = N-acetyl-L-glutamate + L-ornithine [RHEA:15349]
Step 2 of 4: acetylglutamate kinase (EC 2.7.2.8). Genes: argB (CYPRO_1149, A0A345UIW2)
  N-acetyl-L-glutamate + ATP = N-acetyl-L-glutamyl 5-phosphate + ADP [RHEA:14629]
Step 3 of 4: N-acetyl-gamma-glutamyl-phosphate reductase (EC 1.2.1.38). Genes: argC (CYPRO_1147, A0A345UIW0)
  N-acetyl-L-glutamate 5-semialdehyde + phosphate + NADP(+) = N-acetyl-L-glutamyl 5-phosphate + NADPH + H(+) [RHEA:21588]
Step 4 of 4: acetylornithine transaminase (EC 2.6.1.11). Genes: argD (CYPRO_1148, A0A345UIW1)
  N(2)-acetyl-L-ornithine + 2-oxoglutarate = N-acetyl-L-glutamate 5-semialdehyde + L-glutamate [RHEA:18049]

Sub-pathway: carbamoyl phosphate from bicarbonate
Step 1 of 1: carbamoyl-phosphate synthase (glutamine-hydrolyzing) (EC 6.3.5.5). Genes: carA (CYPRO_3095, A0A345UPC8)
  hydrogencarbonate + L-glutamine + 2 ATP + H2O = carbamoyl phosphate + L-glutamate + 2 ADP + phosphate + 2 H(+) [RHEA:18633]
  L-glutamine + H2O = L-glutamate + NH4(+) [RHEA:15889]

Sub-pathway: L-arginine from L-ornithine and carbamoyl phosphate
Step 2 of 3: argininosuccinate synthase (EC 6.3.4.5). Genes: argG (CYPRO_1362, A0A345UJG6)
  L-citrulline + L-aspartate + ATP = 2-(N(omega)-L-arginino)succinate + AMP + diphosphate + H(+) [RHEA:10932]
Step 3 of 3: argininosuccinate lyase (EC 4.3.2.1). Genes: CYPRO_1363 (A0A345UJG7)
  2-(N(omega)-L-arginino)succinate = fumarate + L-arginine [RHEA:24020]
